One subsystem of Gut microbiome atlas model msp_1460, a genome-scale metabolic model of Clostridia bacterium CIM:MAG 611 (metagenomic species pangenome msp_1460): 11 reactions.
The model file names no subsystems; reactions are grouped by the subsystem or pathway that their identifiers have in BiGG, VMH, KEGG or MetaCyc, so a group may be only a fragment of its pathway.

reaction | equation | compartment | EC | gene rule | PMID
ATP:D-ribulose 5-phosphotransferase | ATP + D-Ribulose -> ADP + D-Ribulose5-phosphate | cytosol | 2.7.1.16, 2.7.1.47 | - | -
2-Dehydro-3-deoxy-D-gluconate:NAD+ 5-oxidoreductase | NADH + H+ + 2,5-Diketo-3-deoxy-D-gluconate -> NAD + 2-keto-3-deoxygluconate | cytosol | 1.1.1.125, 1.1.1.127 | - | -
ATP:D-xylulose 5-phosphotransferase | ATP + D-Lyxulose -> ADP + D-Xylulose5-phosphate | cytosol | 2.7.1.17 | - | -
L-Arabinose ketol-isomerase | L-Arabinose <-> L-Ribulose | cytosol | 5.3.1.4 | - | -
ATP:L-ribulose 5-phosphotransferase | ATP + L-Ribulose -> ADP + L-ribulose-5-phosphate | cytosol | 2.7.1.16 | - | -
L-Xylulose 1-phosphate lactaldehyde-lyase | L-Xylulose 1-phosphate -> Glycerone-phosphate + Glycolaldehyde | cytosol | 4.1.2.19 | - | -
D-Lyxose ketol-isomerase | D-Lyxulose <-> D-Lyxose | cytosol | 5.3.1.15 | - | -
D-Xylonate hydro-lyase | D-Xylonate -> H2O + 2-Dehydro-3-deoxy-D-xylonate | cytosol | 4.2.1.82 | - | -
D-mannonate hydro-lyase | D-Mannonate -> H2O + 2-keto-3-deoxygluconate | cytosol | 4.2.1.8 | - | -
rxn05122 | H2O + Digalacturonate -> 2 D-Galacturonate | cytosol | 3.2.1.67 | - | -
D-Galacturonate ketol-isomerase | D-Galacturonate <-> D-Tagaturonate | cytosol | 5.3.1.12 | - | -

Subsystem: Pentose and glucuronate interconversions